One subsystem of EMBL GEMs Pseudarcicella hirudinis E92 LMG 26720 CCM 7988, a genome-scale metabolic model of Pseudarcicella hirudinis E92 LMG 26720 CCM 7988: 16 reactions and 9 genes.
The model file names no subsystems; reactions are grouped by the subsystem or pathway that their identifiers have in BiGG, VMH, KEGG or MetaCyc, so a group may be only a fragment of its pathway.

1. Lysine oxygenase, EC 1.13.12.2
   L-Lysine + O2 => CO2 + H+ + H2O + 5-Aminopentanamide  (cytosol)
   Genes: WP_092017681.1

2. APENTAMAH, EC 3.5.1.30
   H2O + 5-Aminopentanamide => 5-Aminopentanoate + Ammonia  (cytosol)
   Genes: WP_092010570.1

3. 5-aminopentanoate:2-oxoglutarate aminotransferase, EC 2.6.1.48
   2-Oxoglutarate + 5-Aminopentanoate <=> L-Glutamate + 5-Oxopentanoate  (cytosol)
   Genes: WP_092017180.1

4. 2 aminoadipate transaminase, EC 2.6.1.39
   L-Glutamate + 2 Oxoadipate <=> 2-Oxoglutarate + L 2 Aminoadipate  (cytosol)

5. Glutarate-semialdehyde:NAD+ oxidoreductase, EC 1.2.1.20
   H2O + NAD+ + 5-Oxopentanoate => 2 H+ + NADH + Glutarate  (cytosol)
   Genes: WP_092019384.1

6. Glutaryl-CoA synthetase, EC 6.2.1.6
   ATP + CoA + Glutarate => ADP + Phosphate + Glutaryl-CoA  (cytosol)
   Genes: WP_092018358.1

7. Glutaryl-CoA dehydrogenase (citosol), EC 1.3.99.7
   FAD + H+ + Glutaryl-CoA => Crotonoyl-CoA + CO2 + FADH2  (cytosol)
   Genes: WP_092014373.1

8. Lysine racemase, EC 5.1.1.9
   L-Lysine <=> D-Lysine  (cytosol)

9. D Lysinepyruvate aminotransferase
   Pyruvate + D-Lysine <=> D-Alanine + 6-Amino-2-oxohexanoate  (cytosol)

10. PPD2CSPp spontaneous cyclization reaction
   6-Amino-2-oxohexanoate <=> H2O + Delta1-Piperideine-2-carboxylate  (cytosol)

11. L PipecolateNADP 2 oxidoreductase, EC 1.5.1.21
   H+ + NADPH + Delta1-Piperideine-2-carboxylate => NADP+ + L-Pipecolate  (cytosol)

12. L Pipecolateoxygen 1 6 oxidoreductase, EC 1.5.3.7
   O2 + L-Pipecolate => H+ + Hydrogen peroxide + 2,3,4,5-Tetrahydropyridine-2-carboxylate  (cytosol)

13. AAPSAS, EC 1.2.1.31, 1.4.1.18
   H+ + H2O + 2,3,4,5-Tetrahydropyridine-2-carboxylate <=> L 2 Aminoadipate 6 semialdehyde  (cytosol)

14. L-aminoadipate-semialdehyde dehydrogenase (NADH), EC 1.2.1.31
   H2O + NAD+ + L 2 Aminoadipate 6 semialdehyde => 2 H+ + NADH + L 2 Aminoadipate  (cytosol)
   Genes: WP_092016108.1

15. 2 Oxoadipatelipoamde 2 oxidoreductase decarboxylating and acceptor succinylating, EC 1.2.4.2
   H+ + 2 Oxoadipate + Lipoamide => CO2 + S-Glutaryldihydrolipoamide  (cytosol)
   Genes: WP_092019493.1

16. Glutaryl CoAdihydrolipoamide S succinyltransferase, EC 2.3.1.61
   CoA + S-Glutaryldihydrolipoamide => Dihydrolipoamide + Glutaryl-CoA  (cytosol)
   Genes: WP_092019492.1

Subsystem: Lysine metabolism